Hydrogen sulfide biosynthesis in Aliirhizobium smilacinae

Class: Sulfur metabolism. Proteins placed by automatic annotation (unreviewed entries).

Sub-pathway: sulfite from sulfate
Step 1 of 3: sulfate adenylyltransferase (EC 2.7.7.4). Genes: cysD (FHP24_06115, A0A5C4XS13)
  sulfate + ATP + H(+) = adenosine 5'-phosphosulfate + diphosphate [RHEA:18133]
